A KEGG organism pathway
Organism: Hydrogenovibrio thermophilus (Prokaryotes > Bacteria > other Gammaproteobacteria > Hydrogenovibrio)
Derived from the reference map by orthology, which does not show that the pathway is active here.

Reaction sequence 1:
(1) Phosphatidate => CDP-diacylglycerol. CTP + Phosphatidate <=> Diphosphate + CDP-diacylglycerol (R01799, EC 2.7.7.41). Catalysed by phosphatidate cytidylyltransferase: EPV75_07055.
(2) CDP-diacylglycerol => Phosphatidylserine. CDP-diacylglycerol + L-Serine <=> CMP + Phosphatidylserine (R01800, EC 2.7.8.8). Catalysed by CDP-diacylglycerol---serine O-phosphatidyltransferase: pssA (EPV75_03700).
(3) Phosphatidylserine => Phosphatidylethanolamine. Phosphatidylserine <=> Phosphatidylethanolamine + CO2 (R02055, EC 4.1.1.65). Catalysed by phosphatidylserine decarboxylase: psd (EPV75_05100).

Further reactions:
Phosphatidylcholine => Phosphatidate. Phosphatidylcholine + H2O <=> Phosphatidate + Choline (R01310, EC 3.1.4.4). Catalysed by phospholipase D1/2: EPV75_06270.
1,2-Diacyl-sn-glycerol => Phosphatidate. ATP + 1,2-Diacyl-sn-glycerol <=> ADP + Phosphatidate (R02240, EC 2.7.1.107). Catalysed by diacylglycerol kinase (ATP): EPV75_05940, EPV75_08565.
1,2-Diacyl-sn-glycerol => Diacylglycerylhomoserine. 1,2-Diacyl-sn-glycerol + S-Adenosyl-L-methionine <=> Diacylglycerylhomoserine + 5'-Methylthioadenosine (R09072). Catalysed by S-adenosylmethionine-diacylglycerol 3-amino-3-carboxypropyl transferase: EPV75_01665.
Phosphatidylcholine => 1-Acyl-sn-glycero-3-phosphocholine. Phosphatidylcholine + H2O <=> 1-Acyl-sn-glycero-3-phosphocholine + Fatty acid (R01315, EC 3.1.1.4). Catalysed by phospholipase A1/A2: EPV75_03055.
Phosphatidylcholine => 2-Acyl-sn-glycero-3-phosphocholine. Phosphatidylcholine + H2O <=> 2-Acyl-sn-glycero-3-phosphocholine + Fatty acid (R01316, EC 3.1.1.32). Catalysed by phospholipase A1/A2: EPV75_03055.
sn-Glycerol 3-phosphate <=> Glycerone phosphate. sn-Glycerol 3-phosphate + NAD+ <=> Glycerone phosphate + NADH + H+ (R00842, EC 1.1.1.94). Catalysed by glycerol-3-phosphate dehydrogenase (NAD(P)+): EPV75_10760.
1-Acyl-sn-glycerol 3-phosphate => Phosphatidate. Phosphatidate + CoA <=> 1-Acyl-sn-glycerol 3-phosphate + Acyl-CoA (R02241, EC 2.3.1.51). Catalysed by 1-acyl-sn-glycerol-3-phosphate acyltransferase: EPV75_02275.
sn-Glycerol 3-phosphate <=> Glycerone phosphate. sn-Glycerol 3-phosphate + NADP+ <=> Glycerone phosphate + NADPH + H+ (R00844, EC 1.1.1.94). Catalysed by glycerol-3-phosphate dehydrogenase (NAD(P)+): EPV75_10760.
sn-Glycerol 3-phosphate => 1-Acyl-sn-glycerol 3-phosphate. Acyl phosphate + sn-Glycerol 3-phosphate <=> 1-Acyl-sn-glycerol 3-phosphate + Orthophosphate (R12241, EC 2.3.1.275). Catalysed by acyl phosphate:glycerol-3-phosphate acyltransferase: plsY (EPV75_09990).
Phosphatidylserine => 2-Acyl-sn-glycero-3-phosphoserine. Phosphatidylserine + H2O <=> 2-Acyl-sn-glycero-3-phosphoserine + Fatty acid (R04034, EC 3.1.1.32). Catalysed by phospholipase A1/A2: EPV75_03055.
Phosphatidylethanolamine => Phosphatidate. Phosphatidylethanolamine + H2O <=> Ethanolamine + Phosphatidate (R02051, EC 3.1.4.4). Catalysed by phospholipase D1/2: EPV75_06270.
Ethanolamine <=> Acetaldehyde. Ethanolamine <=> Acetaldehyde + Ammonia (R00749, EC 4.3.1.7). Catalysed by ethanolamine ammonia-lyase large subunit: EPV75_09735; ethanolamine ammonia-lyase small subunit: EPV75_09730.
Phosphatidylethanolamine => 1-Acyl-sn-glycero-3-phosphoethanolamine. Phosphatidylethanolamine + H2O <=> 1-Acyl-sn-glycero-3-phosphoethanolamine + Fatty acid (R02053, EC 3.1.1.4). Catalysed by phospholipase A1/A2: EPV75_03055.
Phosphatidylethanolamine => 2-Acyl-sn-glycero-3-phosphoethanolamine. Phosphatidylethanolamine + H2O <=> 2-Acyl-sn-glycero-3-phosphoethanolamine + Fatty acid (R02054, EC 3.1.1.32). Catalysed by phospholipase A1/A2: EPV75_03055.
2-Acyl-sn-glycero-3-phosphoethanolamine => Phosphatidylethanolamine. Acyl-[acyl-carrier protein] + 2-Acyl-sn-glycero-3-phosphoethanolamine <=> Acyl-carrier protein + Phosphatidylethanolamine (R04864, EC 2.3.1.40). Catalysed by acyl-[acyl-carrier-protein]-phospholipid O-acyltransferase / long-chain-fatty-acid--[acyl-carrier-protein] ligase: EPV75_00595.
CDP-diacylglycerol => Phosphatidylglycerophosphate. CDP-diacylglycerol + sn-Glycerol 3-phosphate <=> CMP + Phosphatidylglycerophosphate (R01801, EC 2.7.8.5). Catalysed by CDP-diacylglycerol---glycerol-3-phosphate 3-phosphatidyltransferase: pgsA (EPV75_06380).
Phosphatidylglycerophosphate => Phosphatidylglycerol. Phosphatidylglycerophosphate + H2O <=> Phosphatidylglycerol + Orthophosphate (R02029, EC 3.1.3.27). Catalysed by phosphatidylglycerophosphatase A: EPV75_05110.
Phosphatidylglycerol => Cardiolipin. 2 Phosphatidylglycerol <=> Cardiolipin + Glycerol (R07390, EC 2.7.8.-). Catalysed by cardiolipin synthase A/B: cls (EPV75_05220).
Phosphatidylglycerol => Cardiolipin. Phosphatidylglycerol + Phosphatidylethanolamine <=> Cardiolipin + Ethanolamine (R11062, EC 2.7.8.-). Catalysed by cardiolipin synthase C: EPV75_10425.

This pathway is Glycerophospholipid metabolism - Hydrogenovibrio thermophilus.
KEGG pathway htr00564
Class: Metabolism > Lipid metabolism

Modules complete in this genome:
Phosphatidylethanolamine (PE) biosynthesis, PA => PS => PE (M00093)
